Lipoic acid metabolism - Lactiplantibacillus argentoratensis
KEGG pathway larg00785
Organism: Lactiplantibacillus argentoratensis (Prokaryotes > Bacteria > Bacilli > Lactiplantibacillus)
Genes are placed on KEGG's reference pathway by orthology. The organism may not use every step.
Class: Metabolism > Metabolism of cofactors and vitamins

Pyruvate oxidation, pyruvate => acetyl-CoA (module M00307, complete in this genome):
Step 1: Pyruvate + Thiamin diphosphate => 2-(alpha-Hydroxyethyl)thiamine diphosphate. Pyruvate + Thiamin diphosphate <=> 2-(alpha-Hydroxyethyl)thiamine diphosphate + CO2 (R00014, EC 1.2.4.1). Catalysed by pyruvate dehydrogenase E1 component subunit alpha: pdhA (LPA65_08600); pyruvate dehydrogenase E1 component subunit beta: LPA65_08595.
Step 2: 2-(alpha-Hydroxyethyl)thiamine diphosphate + Enzyme N6-(lipoyl)lysine <=> [Dihydrolipoyllysine-residue acetyltransferase] S-acetyldihydrolipoyllysine + Thiamin diphosphate (R03270, EC 1.2.4.1). Catalysed by pyruvate dehydrogenase E1 component subunit alpha: pdhA; pyruvate dehydrogenase E1 component subunit beta: LPA65_08595.
Step 3: [Dihydrolipoyllysine-residue acetyltransferase] S-acetyldihydrolipoyllysine => Acetyl-CoA + Enzyme N6-(dihydrolipoyl)lysine. Acetyl-CoA + Enzyme N6-(dihydrolipoyl)lysine <=> CoA + [Dihydrolipoyllysine-residue acetyltransferase] S-acetyldihydrolipoyllysine (R02569, EC 2.3.1.12). Catalysed by pyruvate dehydrogenase E2 component (dihydrolipoyllysine-residue acetyltransferase): LPA65_08590.
- Alternative to steps 1-3: Pyruvate => Acetyl-CoA. Pyruvate + CoA + NAD+ <=> Acetyl-CoA + CO2 + NADH + H+ (R00209, EC 1.2.1.104). Catalysed by pyruvate dehydrogenase E1 component subunit alpha: pdhA; pyruvate dehydrogenase E1 component subunit beta: LPA65_08595; dihydrolipoyl dehydrogenase: lpdA (LPA65_08585); pyruvate dehydrogenase E2 component (dihydrolipoyllysine-residue acetyltransferase): LPA65_08590.
Step 4: Enzyme N6-(dihydrolipoyl)lysine <=> Enzyme N6-(lipoyl)lysine. Enzyme N6-(dihydrolipoyl)lysine + NAD+ <=> Enzyme N6-(lipoyl)lysine + NADH + H+ (R07618, EC 1.8.1.4). Catalysed by dihydrolipoyl dehydrogenase: lpdA.

Further reactions:
- Dihydrolipoylprotein <=> Lipoylprotein. Dihydrolipoylprotein + NAD+ <=> Lipoylprotein + NADH + H+ (R03815, EC 1.8.1.4). Catalysed by dihydrolipoyl dehydrogenase: lpdA.
- (R)-Lipoate => Lipoyl-AMP. ATP + (R)-Lipoate <=> Diphosphate + Lipoyl-AMP (R07770, EC 6.3.1.20). Catalysed by lipoate---protein ligase: LPA65_11475, LPA65_11810.
- Octanoic acid => [Lipoyl-carrier protein E2]-N6-octanoyl-L-lysine. ATP + Octanoic acid + Lipoyl-carrier protein E2 <=> [Lipoyl-carrier protein E2]-N6-octanoyl-L-lysine + AMP + Diphosphate (R12429, EC 6.3.1.20). Catalysed by lipoate---protein ligase: LPA65_11475, LPA65_11810.
- (R)-Lipoate => Lipoylprotein. ATP + (R)-Lipoate + Glycine cleavage system H <=> Lipoylprotein + AMP + Diphosphate (R12433, EC 6.3.1.20). Catalysed by lipoate---protein ligase: LPA65_11475, LPA65_11810.
- Dihydrolipoate => Dihydrolipoyl-AMP. ATP + Dihydrolipoate <=> Dihydrolipoyl-AMP + Diphosphate (R12434). Catalysed by lipoate---protein ligase: LPA65_11475, LPA65_11810.
- (R)-Lipoate => Enzyme N6-(lipoyl)lysine. ATP + (R)-Lipoate + Lipoyl-carrier protein E2 <=> Enzyme N6-(lipoyl)lysine + AMP + Diphosphate (R12449, EC 6.3.1.20). Catalysed by lipoate---protein ligase: LPA65_11475, LPA65_11810.

Other genes on the map:
- LPA65_01310: glycine cleavage system protein H [K02437]
- LPA65_09575: glycine cleavage system protein H [K02437]

Modules complete in this genome:
- Pyruvate oxidation, pyruvate => acetyl-CoA (M00307)
